MapMan bin: Protein homeostasis > ubiquitin-proteasome system > ubiquitin-fold protein conjugation > ubiquitin conjugation (ubiquitylation) > ubiquitin-ligase E3 activities > RBR-type E3 ligase activities > plant-specific E3 ubiquitin ligase (RSL/RFA)
Species: Elaeis guineensis
Database: MapMan bin assignment (PLAZA 5.0)
Identifier: 19.2.2.1.4.4.4
Parent bin: Protein homeostasis > ubiquitin-proteasome system > ubiquitin-fold protein conjugation > ubiquitin conjugation (ubiquitylation) > ubiquitin-ligase E3 activities > RBR-type E3 ligase activities

Genes assigned to this bin (4):
- p5.00_sc00003_p0160
- p5.00_sc00064_p0047
- p5.00_sc00064_p0048
- p5.00_sc00064_p0049
